Folate biosynthesis - Bacillus haikouensis
KEGG pathway bhai00790
Organism: Bacillus haikouensis (Prokaryotes > Bacteria > Bacilli > Bacillus)
Genes are placed on KEGG's reference pathway by orthology. The organism may not use every step.
Class: Metabolism > Metabolism of cofactors and vitamins

Tetrahydrofolate biosynthesis, GTP => THF (module M00126, complete in this genome):
1. GTP => Formamidopyrimidine nucleoside triphosphate. GTP + H2O <=> Formamidopyrimidine nucleoside triphosphate (R00428, EC 3.5.4.16). Catalysed by GTP cyclohydrolase IA: folE (KJK41_14325).
2. Formamidopyrimidine nucleoside triphosphate => 2,5-Diaminopyrimidine nucleoside triphosphate. Formamidopyrimidine nucleoside triphosphate + H2O <=> 2,5-Diaminopyrimidine nucleoside triphosphate + Formate (R05046, EC 3.5.4.16). Catalysed by GTP cyclohydrolase IA: folE.
3. 2,5-Diaminopyrimidine nucleoside triphosphate <=> 2,5-Diamino-6-(5'-triphosphoryl-3',4'-trihydroxy-2'-oxopentyl)-amino-4-oxopyrimidine (R05048, EC 3.5.4.16). Catalysed by GTP cyclohydrolase IA: folE.
4. 2,5-Diamino-6-(5'-triphosphoryl-3',4'-trihydroxy-2'-oxopentyl)-amino-4-oxopyrimidine => 7,8-Dihydroneopterin 3'-triphosphate. 7,8-Dihydroneopterin 3'-triphosphate + H2O <=> 2,5-Diamino-6-(5'-triphosphoryl-3',4'-trihydroxy-2'-oxopentyl)-amino-4-oxopyrimidine (R04639, EC 3.5.4.16). Catalysed by GTP cyclohydrolase IA: folE.
5. 7,8-Dihydroneopterin 3'-triphosphate => Dihydroneopterin phosphate. Reaction R04638. No gene is listed for this step.
6. Dihydroneopterin phosphate => 7,8-Dihydroneopterin. Reaction R04621. No gene is listed for this step.
Alternative to steps 5-6: 7,8-Dihydroneopterin 3'-triphosphate => 7,8-Dihydroneopterin. 7,8-Dihydroneopterin 3'-triphosphate + 3 H2O <=> 7,8-Dihydroneopterin + 3 Orthophosphate (R04620, EC 3.1.3.1). Catalysed by alkaline phosphatase: KJK41_18405, KJK41_20615; alkaline phosphatase D: KJK41_03920.
7. 7,8-Dihydroneopterin => 6-(Hydroxymethyl)-7,8-dihydropterin. 7,8-Dihydroneopterin <=> Glycolaldehyde + 6-(Hydroxymethyl)-7,8-dihydropterin (R03504, EC 4.1.2.25). Catalysed by 7,8-dihydroneopterin aldolase/epimerase/oxygenase: folB (KJK41_00480).
8. 6-(Hydroxymethyl)-7,8-dihydropterin => 6-Hydroxymethyl-7,8-dihydropterin diphosphate. ATP + 6-(Hydroxymethyl)-7,8-dihydropterin <=> AMP + 6-Hydroxymethyl-7,8-dihydropterin diphosphate (R03503, EC 2.7.6.3). Catalysed by 2-amino-4-hydroxy-6-hydroxymethyldihydropteridine diphosphokinase: folK (KJK41_00485).
9. From the product of step 7: 6-(Hydroxymethyl)-7,8-dihydropterin => Dihydropteroate. 6-(Hydroxymethyl)-7,8-dihydropterin + 4-Aminobenzoate <=> Dihydropteroate + H2O (R03066, EC 2.5.1.15). Catalysed by dihydropteroate synthase: folP (KJK41_00475).
10. From the product of step 8: 6-Hydroxymethyl-7,8-dihydropterin diphosphate => Dihydropteroate. 6-Hydroxymethyl-7,8-dihydropterin diphosphate + 4-Aminobenzoate <=> Diphosphate + Dihydropteroate (R03067, EC 2.5.1.15). Catalysed by dihydropteroate synthase: folP.
11. Dihydropteroate => Dihydrofolate. ATP + Dihydropteroate + L-Glutamate <=> ADP + Orthophosphate + Dihydrofolate (R02237, EC 6.3.2.12, 6.3.2.17). Catalysed by dihydrofolate synthase / folylpolyglutamate synthase: KJK41_16300.
12. Dihydrofolate <=> Tetrahydrofolate. Tetrahydrofolate + NAD+ <=> Dihydrofolate + NADH + H+ (R00936, EC 1.5.1.3). Catalysed by dihydrofolate reductase: KJK41_13830. Alternatively: Tetrahydrofolate + NADP+ <=> Dihydrofolate + NADPH + H+ (R00939, EC 1.5.1.3). Catalysed by dihydrofolate reductase: KJK41_13830.

PreQ1 biosynthesis, GTP => 7-Aminomethyl-7-deazaguanine (module M00988, complete in this genome):
1. GTP => Formamidopyrimidine nucleoside triphosphate. Reaction R00428 (folE), as in step 1 of module M00126.
2. Formamidopyrimidine nucleoside triphosphate => 2,5-Diaminopyrimidine nucleoside triphosphate. Reaction R05046 (folE), as in step 2 of module M00126.
3. 2,5-Diaminopyrimidine nucleoside triphosphate => 2,5-Diamino-6-(5'-triphosphoryl-3',4'-trihydroxy-2'-oxopentyl)-amino-4-oxopyrimidine. Reaction R05048 (folE), as in step 3 of module M00126.
4. 2,5-Diamino-6-(5'-triphosphoryl-3',4'-trihydroxy-2'-oxopentyl)-amino-4-oxopyrimidine => 7,8-Dihydroneopterin 3'-triphosphate. Reaction R04639 (folE), as in step 4 of module M00126.
5. 7,8-Dihydroneopterin 3'-triphosphate => 6-Carboxy-5,6,7,8-tetrahydropterin. 7,8-Dihydroneopterin 3'-triphosphate + H2O <=> 6-Carboxy-5,6,7,8-tetrahydropterin + Acetaldehyde + Triphosphate (R09959, EC 4.1.2.50). Catalysed by 6-pyruvoyltetrahydropterin/6-carboxytetrahydropterin synthase: KJK41_08235.
6. 6-Carboxy-5,6,7,8-tetrahydropterin => 7-Carboxy-7-carbaguanine. 6-Carboxy-5,6,7,8-tetrahydropterin <=> 7-Carboxy-7-carbaguanine + Ammonia (R10002, EC 4.3.99.3). Catalysed by 7-carboxy-7-deazaguanine synthase: queE (KJK41_08240).
7. 7-Carboxy-7-carbaguanine => 7-Cyano-7-carbaguanine. 2 ATP + Ammonia + 7-Carboxy-7-carbaguanine <=> 2 AMP + 2 Diphosphate + 7-Cyano-7-carbaguanine (R09978, EC 6.3.4.20). Catalysed by 7-cyano-7-deazaguanine synthase: queC (KJK41_08230).
8. 7-Cyano-7-carbaguanine => 7-Aminomethyl-7-carbaguanine. 7-Aminomethyl-7-carbaguanine + 2 NADP+ <=> 7-Cyano-7-carbaguanine + 2 NADPH + 2 H+ (R07605, EC 1.7.1.13). Catalysed by 7-cyano-7-deazaguanine reductase: queF (KJK41_02690).

Molybdenum cofactor biosynthesis, GTP => molybdenum cofactor (module M00880, complete in this genome):
1. GTP => (8S)-3',8-Cyclo-7,8-dihydroguanosine 5'-triphosphate. GTP + S-Adenosyl-L-methionine + Reduced acceptor <=> (8S)-3',8-Cyclo-7,8-dihydroguanosine 5'-triphosphate + 5'-Deoxyadenosine + L-Methionine + Acceptor (R09394, EC 4.1.99.22). Catalysed by GTP 3',8-cyclase: moaA (KJK41_05775).
2. (8S)-3',8-Cyclo-7,8-dihydroguanosine 5'-triphosphate => Precursor Z. (8S)-3',8-Cyclo-7,8-dihydroguanosine 5'-triphosphate + H2O <=> Precursor Z + Diphosphate (R11372, EC 4.6.1.17). Catalysed by cyclic pyranopterin monophosphate synthase: moaC (KJK41_05745).
3. Precursor Z => Molybdopterin. Precursor Z + 2 Thiocarboxy-[sulfur-carrier protein] <=> Molybdopterin + 2 Sulfur-carrier protein (R09395, EC 2.8.1.12). Catalysed by molybdopterin synthase catalytic subunit: KJK41_05715.
4. Molybdopterin => Adenylated molybdopterin. ATP + Molybdopterin <=> Diphosphate + Adenylated molybdopterin (R09726, EC 2.7.7.75). Catalysed by molybdopterin adenylyltransferase: KJK41_05730.
5. Adenylated molybdopterin => Molybdoenzyme molybdenum cofactor. Adenylated molybdopterin + Molybdate <=> Molybdoenzyme molybdenum cofactor + AMP + H2O (R09735, EC 2.10.1.1). Catalysed by molybdopterin molybdotransferase: KJK41_05710.

Further reactions:
GTP => 2,5-Diamino-6-(5-phospho-D-ribosylamino)pyrimidin-4(3H)-one. GTP + 4 H2O <=> Formate + 2,5-Diamino-6-(5-phospho-D-ribosylamino)pyrimidin-4(3H)-one + 2 Orthophosphate (R00425, EC 3.5.4.25). Catalysed by 3,4-dihydroxy 2-butanone 4-phosphate synthase / GTP cyclohydrolase II: KJK41_13535.
7,8-Dihydroneopterin 3'-triphosphate => 6-Pyruvoyltetrahydropterin. 7,8-Dihydroneopterin 3'-triphosphate <=> 6-Pyruvoyltetrahydropterin + Triphosphate (R04286, EC 4.2.3.12). Catalysed by 6-pyruvoyltetrahydropterin/6-carboxytetrahydropterin synthase: KJK41_08235.
7,8-Dihydroneopterin => 7,8-Dihydroxanthopterin. 7,8-Dihydroneopterin + Oxygen <=> 7,8-Dihydroxanthopterin + Formate + Glycolaldehyde (R11037, EC 1.13.11.81). Catalysed by 7,8-dihydroneopterin aldolase/epimerase/oxygenase: folB.
7,8-Dihydroneopterin <=> 7,8-Dihydromonapterin (R11073, EC 5.1.99.8). Catalysed by 7,8-dihydroneopterin aldolase/epimerase/oxygenase: folB.
Dihydrofolate <=> Folate. Dihydrofolate + NAD+ <=> Folate + NADH + H+ (R02235, EC 1.5.1.3). Catalysed by dihydrofolate reductase: KJK41_13830.
Folate => Tetrahydrofolate. Tetrahydrofolate + 2 NAD+ <=> Folate + 2 NADH + 2 H+ (R00937, EC 1.5.1.3). Catalysed by dihydrofolate reductase: KJK41_13830.
Tetrahydrofolate <=> THF-L-glutamate. ATP + Tetrahydrofolate + L-Glutamate <=> ADP + Orthophosphate + THF-L-glutamate (R00942, EC 6.3.2.17). Catalysed by dihydrofolate synthase / folylpolyglutamate synthase: KJK41_16300.
Folate => Tetrahydrofolate. Tetrahydrofolate + 2 NADP+ <=> Folate + 2 NADPH + 2 H+ (R00940, EC 1.5.1.3). Catalysed by dihydrofolate reductase: KJK41_13830.
Dihydrofolate <=> Folate. Dihydrofolate + NADP+ <=> Folate + NADPH + H+ (R02236, EC 1.5.1.3). Catalysed by dihydrofolate reductase: KJK41_13830.
7,8-Dihydrobiopterin => Tetrahydrobiopterin. Tetrahydrobiopterin + NADP+ <=> 7,8-Dihydrobiopterin + NADPH + H+ (R11765, EC 1.5.1.3). Catalysed by dihydrofolate reductase: KJK41_13830.
Molybdoenzyme molybdenum cofactor => Guanylyl molybdenum cofactor. Molybdoenzyme molybdenum cofactor + GTP <=> Guanylyl molybdenum cofactor + Diphosphate (R11581, EC 2.7.7.77). Catalysed by molybdenum cofactor guanylyltransferase: KJK41_05770.
4-Amino-4-deoxychorismate => 4-Aminobenzoate. 4-Amino-4-deoxychorismate <=> 4-Aminobenzoate + Pyruvate (R05553, EC 4.1.3.38). Catalysed by 4-amino-4-deoxychorismate lyase: pabC (KJK41_00470).
Chorismate => 4-Amino-4-deoxychorismate. Chorismate + 2 L-Glutamine + H2O <=> 4-Amino-4-deoxychorismate + 2 L-Glutamate + Ammonia (R12939, EC 2.6.1.123). Catalysed by 4-amino-4-deoxychorismate synthase (2-amino-4-deoxychorismate-forming) component II: pabA (KJK41_00465); 4-amino-4-deoxychorismate synthase (2-amino-4-deoxychorismate-forming) component I: pabB (KJK41_00460).
THF-polyglutamate <=> THF-polyglutamate. ATP + THF-polyglutamate(n) + L-Glutamate <=> ADP + Orthophosphate + THF-polyglutamate(n+1) (R04241, EC 6.3.2.17). Catalysed by dihydrofolate synthase / folylpolyglutamate synthase: KJK41_16300.

Modules complete in this genome:
Tetrahydrofolate biosynthesis, GTP => THF (M00126)
Molybdenum cofactor biosynthesis, GTP => molybdenum cofactor (M00880)
PreQ1 biosynthesis, GTP => 7-Aminomethyl-7-deazaguanine (M00988)
